Organism: Saccharum spontaneum
Source: MapMan bin assignment (PLAZA 5.0)

Genes assigned to this bin (3):
- Sspon.03G0025710-1B
- Sspon.03G0025710-1P
- Sspon.03G0025710-2C

MapMan bin: Multi-process regulation > circadian clock system > evening element regulation > Evening Complex (EC) > component LUX
Identifier: 27.1.6.3.1
Parent bin: Multi-process regulation > circadian clock system > evening element regulation > Evening Complex (EC)
